Folate biosynthesis in Amanita muscaria Koide BX008
Subsystem of Amanita_muscaria_koide_bx008_gca_000827485.Amanita_muscaria_Koide_BX008_v1.0 (zoey-rw/soil_microbe_GEMs), a genome-scale metabolic model of Amanita muscaria Koide BX008. It holds 9 reactions and 4 genes.
The model file names no subsystems; reactions are grouped by the subsystem or pathway that their identifiers have in BiGG, VMH, KEGG or MetaCyc, so a group may be only a fragment of its pathway.

reaction | equation | compartment | EC | gene rule | PMID
chorismate:L-glutamine aminotransferase (2.6.1.85) | chorismate(2-) + L-glutamine zwitterion → 4-amino-4-deoxychorismate(1-) + L-glutamate | cytosol | 2.6.1.85 | KIL71667 | -
4-amino-4-deoxychorismate pyruvate-lyase (4.1.3.38) | 4-amino-4-deoxychorismate(1-) → 4-aminobenzoate + H+ + pyruvate | cytosol | 4.1.3.38 | KIL71831 | -
6-(hydroxymethyl)-7.8-dihydropterin:4-aminobenzoate 2-amino-4-hydroxydihydropteridine-6-methenyltransferase (2.5.1.15) | 2-amino-6-(hydroxymethyl)-7,8-dihydropteridin-4-one + 4-aminobenzoate → 7,8-dihydropteroate + water | cytosol | 2.5.1.15 | KIL63623 | -
7.8-dihydropteroate:L-glutamate ligase (ADP-forming) (6.3.2.12|6.3.2.17) | ATP(4-) + 7,8-dihydropteroate + L-glutamate → ADP(3-) + dihydrofolate(2-) + H+ + hydrogenphosphate | cytosol | 6.3.2.12, 6.3.2.17 | KIL68104 | -
(7.8-dihydropterin-6-yl)methyl diphosphate:4-aminobenzoate 2-amino-4-hydroxy-7.8-dihydropteridine-6-methenyltransferase (2.5.1.15) | (7,8-dihydropterin-6-yl)methyl diphosphate(3-) + 4-aminobenzoate → 7,8-dihydropteroate + diphosphate(3-) | cytosol | 2.5.1.15 | KIL63623 | -
7,8-dihydroneopterin 3'-triphosphate diphosphohydrolase (3.6.1.67) | 7,8-dihydroneopterin 3'-triphosphate(4-) + water → 7,8-dihydroneopterin 3'-phosphate(2-) + H+ + diphosphate(3-) | cytosol | 3.6.1.67 | - | -
Folate biosynthesis | 7,8-dihydroneopterin 3'-phosphate(2-) + water → 7,8-dihydroneopterin + hydrogenphosphate | cytosol | 3.6.1.- | - | -
7,8-dihydroneopterin glycolaldehyde-lyase [6-(hydroxymethyl)-7,8-dihydropterin-forming] (4.1.2.25) | 7,8-dihydroneopterin → 2-amino-6-(hydroxymethyl)-7,8-dihydropteridin-4-one + glycolaldehyde | cytosol | 4.1.2.25 | KIL63623 | -
ATP:6-hydroxymethyl-7.8-dihydropterin 6'-diphosphotransferase (2.7.6.3) | 2-amino-6-(hydroxymethyl)-7,8-dihydropteridin-4-one + ATP(4-) → (7,8-dihydropterin-6-yl)methyl diphosphate(3-) + AMP(2-) + H+ | cytosol | 2.7.6.3 | KIL63623 | -

Genes: KIL63623, KIL71667, KIL71831, KIL68104